AMP biosynthesis via salvage pathway in Methylobacterium phyllostachyos

Class: Purine metabolism. Proteins placed by automatic annotation (unreviewed entries).

Sub-pathway: AMP from ADP
Step 1 of 1: adenylate kinase (EC 2.7.4.3). Genes: adk (SAMN05216360_105351, A0A1G9YLD2)
  AMP + ATP = 2 ADP [RHEA:12973]

Sub-pathway: AMP from adenine
Step 1 of 1: adenine phosphoribosyltransferase (EC 2.4.2.7). Genes: apt (SAMN05216360_109264, A0A1H0CRL6)
  AMP + diphosphate = 5-phospho-alpha-D-ribose 1-diphosphate + adenine [RHEA:16609]
